Organism: Ramlibacter tataouinensis TTB310, genome GCF_000215705.1 (Betaproteobacteria); 5 of 7 orthologous groups of one pathway present.

- NrdD, Anaerobic ribonucleoside-triphosphate reductase (COG1328; EC 1.1.98.6): RTA_RS17665 (WP_013902797.1, 968 aa)
- Dcd, dCTP deaminase (COG0717; EC 3.5.4.13): RTA_RS16410 (WP_013902553.1, 188 aa)
- Dut, dUTP pyrophosphatase (dUTPase) (COG0756; EC 3.6.1.23): RTA_RS13180 (WP_013901908.1, 148 aa)
- ThyA, Thymidylate synthase (COG0207; EC 2.1.1.45): RTA_RS07415 (WP_041675170.1, 278 aa)
- Tmk, Thymidylate kinase (COG0125; EC 2.7.4.9): RTA_RS10180 (WP_013901308.1, 211 aa)
Not found in this genome: Dut2 (COG4508), ThyX (COG1351)

Pathway or system: Thymidylate biosynthesis.
